N-acetylneuraminate degradation in Bacteroides salyersiae CL02T12C01

Class: Amino-sugar metabolism. Proteins placed by automatic annotation (unreviewed entries).

Sub-pathway: D-fructose 6-phosphate from N-acetylneuraminate
Step 3 of 5: N-acylglucosamine-6-phosphate 2-epimerase (EC 5.1.3.9). Genes: HMPREF1071_01621 (I9TBP0)
  an N-acyl-D-glucosamine 6-phosphate = an N-acyl-D-mannosamine 6-phosphate [RHEA:23932]
Step 5 of 5: glucosamine-6-phosphate deaminase (EC 3.5.99.6). Genes: nagB (HMPREF1071_00525, I8Z4W6)
  alpha-D-glucosamine 6-phosphate + H2O = beta-D-fructose 6-phosphate + NH4(+) [RHEA:12172]
